Tetrahydrofolate interconversion in Orchesella cincta

Class: One-carbon metabolism. Proteins placed by automatic annotation (unreviewed entries).

Member: methenyltetrahydrofolate cyclohydrolase (EC 3.5.4.9); formate--tetrahydrofolate ligase (EC 6.3.4.3). Genes: Ocin01_04522 (A0A1D2NA88)
  (6R)-5,10-methenyltetrahydrofolate + H2O = (6R)-10-formyltetrahydrofolate + H(+) [RHEA:23700]
  (6S)-5,6,7,8-tetrahydrofolate + formate + ATP = (6R)-10-formyltetrahydrofolate + ADP + phosphate [RHEA:20221]
Other members. Genes: Ocin01_05142 (A0A1D2N8G2), Ocin01_04539 (A0A1D2NAR3)
